# Protein export - Oryctolagus cuniculus (rabbit)
KEGG pathway ocu03060
Organism: Oryctolagus cuniculus (rabbit) (Eukaryotes > Animals > Mammals > Lagomorpha)
The steps and any description are KEGG's general ones. This genome's genes are matched to them by orthology.
Class: Genetic Information Processing > Folding, sorting and degradation

The protein export is the active transport of proteins from the cytoplasm to the exterior of the cell, or to the periplasmic compartment in Gram-negative bacteria. The sec dependent pathway is the general protein export system that transports newly synthesized proteins into or across the cell membrane. The translocation channel is formed from a conserved trimeric membrane protein complex, called the Sec61/SecY complex. The twin-arginine translocation (Tat) pathway is another protein transport system that transports folded proteins in bacteria, archaea, and chloroplasts. Many Tat systems comprise three functionally different membrane proteins, TatA, TatB, and TatC, but TatA and TatE seem to have overlapping functions, with TatA having by far the more important role.

## Genes
* OXA1L (100343588): OXA1L, mitochondrial inner membrane protein [K03217]
* SEC61A2 (100338258): Sec61 translocon alpha 2 subunit [K10956]
* SEC61A1 (100338900): Sec61 translocon alpha 1 subunit [K10956]
* SEC61B (100352882): Sec61 translocon beta subunit [K09481]
* SEC61G (100346284): Sec61 translocon gamma subunit [K07342]
* SEC62 (100359311): SEC62 homolog, preprotein translocation factor [K12275]
* SEC63 (100328696): SEC63 homolog, protein translocation regulator [K09540]
* HSPA5 (100008764): heat shock protein family [K09490; EC 5.6.1.10]
* SRP9 (100345263): signal recognition particle 9 [K03109]
* SRP14 (100358027): signal recognition particle 14 [K03104]
* SRP72 (100348339): signal recognition particle 72 [K03108]
* SRP68 (100356249): signal recognition particle 68 [K03107]
* SRP19 (100353728): signal recognition particle 19 [K03105]
* SRPRA (100344201): SRP receptor alpha subunit [K13431]
* SRPRB (100337982): SRP receptor beta subunit [K12272]
* SPCS1 (100349403): signal peptidase complex subunit 1 [K12946; EC 3.4.-.-]
* SPCS2 (100356342): signal peptidase complex subunit 2 [K12947; EC 3.4.-.-]
* SPCS3 (100337956): signal peptidase complex subunit 3 [K12948; EC 3.4.-.-]
* 100343250: signal peptidase complex subunit 3-like [K12948; EC 3.4.-.-]
* SEC11A (100338023): SEC11 homolog A, signal peptidase complex subunit [K13280; EC 3.4.21.89]
* SEC11C (100348902): SEC11 homolog C, signal peptidase complex subunit [K13280; EC 3.4.21.89]
* IMMP1L (100358499): inner mitochondrial membrane peptidase subunit 1 [K09647; EC 3.4.21.-]
* IMMP2L (100354778): inner mitochondrial membrane peptidase subunit 2 [K09648; EC 3.4.21.-]
